RNA degradation - Hoeflea sp. IMCC20628
KEGG pathway hoe03018
Organism: Hoeflea sp. IMCC20628 (Prokaryotes > Bacteria > Alphaproteobacteria > Hoeflea)
Projected from a reference pathway through KEGG orthologs, so not all of it need apply to this organism.
Class: Genetic Information Processing > Folding, sorting and degradation

Genes
- IMCC20628_04432: NTP pyrophosphohydrolase [K08311; EC 3.6.1.-]
- IMCC20628_02279: ribonuclease, Rne/Rng family [K08300; EC 3.1.26.12]
- IMCC20628_02093: enolase [K01689; EC 4.2.1.11]
- IMCC20628_03899: polyribonucleotide nucleotidyltransferase [K00962; EC 2.7.7.8]
- IMCC20628_00629: DNA/RNA helicase, superfamily II [K11927; EC 5.6.2.7]
- IMCC20628_02313: ribonuclease R [K12573; EC 3.1.13.1]
- IMCC20628_02974: DNA/RNA helicase, superfamily II [K05592; EC 5.6.2.7]
- IMCC20628_02680: ATP-dependent DNA helicase RecQ [K03654; EC 5.6.2.4]
- IMCC20628_04230: transcription termination factor Rho [K03628]
- IMCC20628_01666: putative hydrolase of the metallo-beta-lactamase superfamily [K12574; EC 3.1.-.-]
- IMCC20628_04155: chaperone protein DnaK [K04043]
- IMCC20628_03031: chaperonin GroL [K04077; EC 5.6.1.7]
- IMCC20628_01977: RNA chaperone Hfq [K03666]
- IMCC20628_02406: polyphosphate kinase 1 [K00937; EC 2.7.4.1]
- IMCC20628_03662: polyphosphate kinase 2, PA0141 family [K22468; EC 2.7.4.34]
- IMCC20628_03703: polyphosphate kinase 2, PA0141 family [K22468; EC 2.7.4.34]
- IMCC20628_00663: tRNA nucleotidyltransferase/poly(A) polymerase [K00970; EC 2.7.7.19]
